Coenzyme A biosynthesis in Cohnella pontilimi

Class: Cofactor biosynthesis. Proteins placed by automatic annotation (unreviewed entries).

Sub-pathway: CoA from (R)-pantothenate
Step 1 of 5: pantothenate kinase (EC 2.7.1.33). Genes: coaX (E5161_19865, A0A4U0F6R6)
  (R)-pantothenate + ATP = (R)-4'-phosphopantothenate + ADP + H(+) [RHEA:16373]
Step 3 of 5: phosphopantothenoylcysteine decarboxylase (EC 4.1.1.36); phosphopantothenate--cysteine ligase (CTP) (EC 6.3.2.5). Genes: coaBC (E5161_05010, A0A4U0FEM3)
  N-[(R)-4-phosphopantothenoyl]-L-cysteine + H(+) = (R)-4'-phosphopantetheine + CO2 [RHEA:16793]
  (R)-4'-phosphopantothenate + L-cysteine + CTP = N-[(R)-4-phosphopantothenoyl]-L-cysteine + CMP + diphosphate + H(+) [RHEA:19397]
Step 4 of 5: pantetheine-phosphate adenylyltransferase (EC 2.7.7.3). Genes: coaD (E5161_04870, A0A4U0FIF8)
  (R)-4'-phosphopantetheine + ATP + H(+) = 3'-dephospho-CoA + diphosphate [RHEA:19801]
Step 5 of 5: dephospho-CoA kinase (EC 2.7.1.24). Genes: coaE (E5161_17225, A0A4U0F539)
  3'-dephospho-CoA + ATP = ADP + CoA + H(+) [RHEA:18245]
